Clusters of the STRING functional association network
Organism: Lechevalieria fradiae

Protein folding, and ATP-dependent peptidase activity: htpG (Molecular chaperone HtpG); SDF36997.1 (ATP-dependent Clp protease ATP-binding subunit ClpC); SDF40308.1 (Hypothetical protein); SDF41441.1 (Hypothetical protein); SDF42326.1 (Hsp70 protein); SDF56789.1 (Chaperonin GroES); dnaK (Molecular chaperone DnaK); grpE (Molecular chaperone GrpE); dnaJ (Molecular chaperone DnaJ); SDF57620.1 (MerR family transcriptional regulator, heat shock protein HspR); clpB (ATP-dependent Clp protease ATP-binding subunit ClpB); SDF55591.1 (GrpE protein); SDF66833.1 (Type VII secretion-associated protein, Rv3446c family, C-terminal doma); groS (Chaperonin GroES); groL (Chaperonin GroEL); SDF88444.1 (Hypothetical protein); SDF88670.1 (Nuclease-related domain-containing protein); clpX (ATP-dependent Clp protease ATP-binding subunit ClpX); clpP (ATP-dependent Clp protease, protease subunit); clpP-2 (ATP-dependent Clp protease, protease subunit); SDG30354.1 (Clp amino terminal domain-containing protein, pathogenicity island com); lon (ATP-dependent Lon protease); SDG44725.1 (Clp amino terminal domain-containing protein, pathogenicity island com); SDG67236.1 (HSP20 family protein); SDG81017.1 (Hsp70 protein); SDG92141.1 (Hsp70 protein); clpP-3 (ATP-dependent Clp protease, protease subunit); SDG93067.1 (ATP-dependent Clp protease, protease subunit); SDG96847.1 (ATP-dependent Clp protease ATP-binding subunit ClpC); groL-2 (Chaperonin GroEL); SDH12122.1 (Hsp70 protein); SDH22293.1 (ATP-dependent Clp protease ATP-binding subunit ClpC); dnaJ-2 (Molecular chaperone DnaJ); hrcA (Heat-inducible transcription repressor HrcA); SDH53003.1 (Hypothetical protein)
Protein folding: htpG (Molecular chaperone HtpG); SDF36997.1 (ATP-dependent Clp protease ATP-binding subunit ClpC); SDF40308.1 (Hypothetical protein); SDF42326.1 (Hsp70 protein); SDF56789.1 (Chaperonin GroES); dnaK (Molecular chaperone DnaK); grpE (Molecular chaperone GrpE); dnaJ (Molecular chaperone DnaJ); SDF57620.1 (MerR family transcriptional regulator, heat shock protein HspR); clpB (ATP-dependent Clp protease ATP-binding subunit ClpB); SDF55591.1 (GrpE protein); SDF66833.1 (Type VII secretion-associated protein, Rv3446c family, C-terminal doma); groS (Chaperonin GroES); groL (Chaperonin GroEL); SDF88444.1 (Hypothetical protein); SDF88670.1 (Nuclease-related domain-containing protein); SDG30354.1 (Clp amino terminal domain-containing protein, pathogenicity island com); SDG67236.1 (HSP20 family protein); SDG81017.1 (Hsp70 protein); SDG92141.1 (Hsp70 protein); SDG96847.1 (ATP-dependent Clp protease ATP-binding subunit ClpC); groL-2 (Chaperonin GroEL); SDH12122.1 (Hsp70 protein); SDH22293.1 (ATP-dependent Clp protease ATP-binding subunit ClpC); dnaJ-2 (Molecular chaperone DnaJ); hrcA (Heat-inducible transcription repressor HrcA); SDH53003.1 (Hypothetical protein)
Protein folding: htpG (Molecular chaperone HtpG); SDF36997.1 (ATP-dependent Clp protease ATP-binding subunit ClpC); SDF42326.1 (Hsp70 protein); SDF56789.1 (Chaperonin GroES); dnaK (Molecular chaperone DnaK); grpE (Molecular chaperone GrpE); dnaJ (Molecular chaperone DnaJ); SDF57620.1 (MerR family transcriptional regulator, heat shock protein HspR); SDF55591.1 (GrpE protein); SDF66833.1 (Type VII secretion-associated protein, Rv3446c family, C-terminal doma); groS (Chaperonin GroES); groL (Chaperonin GroEL); SDF88670.1 (Nuclease-related domain-containing protein); SDG92141.1 (Hsp70 protein); SDG96847.1 (ATP-dependent Clp protease ATP-binding subunit ClpC); groL-2 (Chaperonin GroEL); SDH12122.1 (Hsp70 protein); SDH22293.1 (ATP-dependent Clp protease ATP-binding subunit ClpC); dnaJ-2 (Molecular chaperone DnaJ); hrcA (Heat-inducible transcription repressor HrcA); SDH53003.1 (Hypothetical protein)
Protein folding: htpG (Molecular chaperone HtpG); SDF56789.1 (Chaperonin GroES); SDF55591.1 (GrpE protein); SDF66833.1 (Type VII secretion-associated protein, Rv3446c family, C-terminal doma); groS (Chaperonin GroES); groL (Chaperonin GroEL); SDF88670.1 (Nuclease-related domain-containing protein); SDG92141.1 (Hsp70 protein); SDG96847.1 (ATP-dependent Clp protease ATP-binding subunit ClpC); groL-2 (Chaperonin GroEL); SDH12122.1 (Hsp70 protein); SDH22293.1 (ATP-dependent Clp protease ATP-binding subunit ClpC); SDH53003.1 (Hypothetical protein)
ATP-dependent protein folding chaperone: SDF56789.1 (Chaperonin GroES); SDF55591.1 (GrpE protein); SDF66833.1 (Type VII secretion-associated protein, Rv3446c family, C-terminal doma); groS (Chaperonin GroES); groL (Chaperonin GroEL); groL-2 (Chaperonin GroEL)
Mixed, incl. Biotin carboxylation domain, and CoA carboxylase activity: SDF36814.1 (Acetyl/propionyl-CoA carboxylase, alpha subunit); SDG45918.1 (propionyl-CoA carboxylase alpha chain); SDG56197.1 (acetyl-CoA carboxylase carboxyl transferase subunit beta); SDG85533.1 (Carboxyl transferase domain-containing protein); SDG83751.1 (Phosphopantetheine attachment site); SDH46630.1 ([acyl-carrier-protein] S-malonyltransferase); SDH46826.1 (3-oxoacyl-[acyl-carrier-protein] synthase II)
Stress response: SDF42326.1 (Hsp70 protein); dnaK (Molecular chaperone DnaK); grpE (Molecular chaperone GrpE); dnaJ (Molecular chaperone DnaJ); SDF57620.1 (MerR family transcriptional regulator, heat shock protein HspR); dnaJ-2 (Molecular chaperone DnaJ); hrcA (Heat-inducible transcription repressor HrcA)
Clp protease, and HslUV protease complex: SDF41441.1 (Hypothetical protein); clpX (ATP-dependent Clp protease ATP-binding subunit ClpX); clpP (ATP-dependent Clp protease, protease subunit); clpP-2 (ATP-dependent Clp protease, protease subunit); lon (ATP-dependent Lon protease); clpP-3 (ATP-dependent Clp protease, protease subunit); SDG93067.1 (ATP-dependent Clp protease, protease subunit)
Mixed, incl. Hsp90 protein, and AAA ATPase, AAA+ lid domain: SDG26304.1 (ATPase family associated with various cellular activities (AAA)); SDG26330.1 (Hypothetical protein); SDG27121.1 (Hypothetical protein); SDG90075.1 (Molecular chaperone HtpG); SDG90095.1 (Hypothetical protein); SDG99203.1 (Transitional endoplasmic reticulum ATPase)
Reactive oxygen species metabolic process, and Ferric-uptake regulator: SDF42345.1 (Superoxide dismutase, Fe-Mn family); SDF61801.1 (Protease I); SDG09710.1 (Superoxide dismutase, Cu-Zn family); SDG25353.1 (Fur family transcriptional regulator, ferric uptake regulator); katG (Catalase-peroxidase); SDG61701.1 (Catalase)
Mixed, incl. Regulation of translational elongation, and Lipid degradation: SDG56476.1 (ATPase components of ABC transporters with duplicated ATPase domains); SDG56490.1 (Macrolide transport system ATP-binding/permease protein); SDG56512.1 (Predicted dithiol-disulfide oxidoreductase, DUF899 family); SDG56436.1 (Predicted phospholipase, patatin/cPLA2 family); SDG56453.1 (Hypothetical protein)
DNA replication, and DNA repair: SDF33298.1 (5'-3' exonuclease); SDF36592.1 (Excinuclease ABC, A subunit); SDF54576.1 (Single-strand binding protein); SDF68221.1 (DNA helicase-2 / ATP-dependent DNA helicase PcrA); SDF68507.1 (Hypothetical protein); SDF68536.1 (Protein ImuB); dnaE2 (Error-prone DNA polymerase); SDF54498.1 (Replicative DNA helicase); lexA (Repressor LexA); priA (Replication restart DNA helicase PriA); SDG19537.1 (Single-strand DNA-binding protein); SDG17502.1 (ATP-dependent DNA helicase RecQ); SDG22179.1 (DNA polymerase-3 subunit epsilon); SDG23613.1 (ATP-dependent DNA helicase DinG); SDG27029.1 (DNA helicase-2 / ATP-dependent DNA helicase PcrA); SDG17232.1 (DNA polymerase III, delta subunit); recG (ATP-dependent DNA helicase RecG); SDG36332.1 (DNA-binding protein HU-beta); SDG30986.1 (DNA polymerase-3 subunit alpha); dinB (DNA polymerase-4); ruvC (Holliday junction endonuclease RuvC); ruvA (Holliday junction DNA helicase subunit RuvA); ruvB (Holliday junction DNA helicase subunit RuvB); SDG57359.1 (ATP-dependent DNA helicase RecQ); SDG74556.1 (Superfamily I DNA or RNA helicase); mfd (Transcription-repair coupling factor (superfamily II helicase)); SDG74545.1 (DNA helicase-2 / ATP-dependent DNA helicase PcrA); uvrB (Excinuclease ABC subunit B); polA (DNA polymerase I); SDG92762.1 (ATP-dependent DNA helicase RecQ); uvrA (Excinuclease ABC subunit A); rnhA (Ribonuclease HI); dinB-2 (DNA polymerase-4); SDH00036.1 (DNA excision repair protein ERCC-3); SDH00490.1 (Calcineurin-like phosphoesterase); radA (DNA repair protein RadA/Sms); lexA-2 (Repressor LexA); SDH13920.1 (Superfamily II DNA or RNA helicase); SDH11273.1 (DNA polymerase-3 subunit epsilon); recA (Recombination protein RecA); recX (Regulatory protein); uvrC (Excinuclease ABC subunit C); SDH16627.1 (Single-strand DNA-binding protein); SDH16770.1 (Protein of unknown function); recR (DNA replication and repair protein RecR); dnaX (DNA polymerase-3 subunit gamma/tau); SDH23191.1 (DNA polymerase-3 subunit delta'); topA (DNA topoisomerase-1); SDH24143.1 (DNA polymerase-3 subunit beta); SDH31941.1 (Helicase conserved C-terminal domain-containing protein); SDH31960.1 (Protein of unknown function); recO (DNA replication and repair protein RecO); dnaG (DNA primase); SDH56438.1 (Chromosomal replication initiator protein); SDH56467.1 (DNA polymerase-3 subunit beta); recF (DNA replication and repair protein RecF); SDH63138.1 (Hypothetical protein)
DNA repair, and DNA-directed DNA polymerase activity: SDF33298.1 (5'-3' exonuclease); SDF36592.1 (Excinuclease ABC, A subunit); SDF68221.1 (DNA helicase-2 / ATP-dependent DNA helicase PcrA); SDF68507.1 (Hypothetical protein); SDF68536.1 (Protein ImuB); dnaE2 (Error-prone DNA polymerase); lexA (Repressor LexA); SDG17502.1 (ATP-dependent DNA helicase RecQ); SDG22179.1 (DNA polymerase-3 subunit epsilon); SDG23613.1 (ATP-dependent DNA helicase DinG); SDG27029.1 (DNA helicase-2 / ATP-dependent DNA helicase PcrA); SDG17232.1 (DNA polymerase III, delta subunit); recG (ATP-dependent DNA helicase RecG); SDG30986.1 (DNA polymerase-3 subunit alpha); dinB (DNA polymerase-4); ruvC (Holliday junction endonuclease RuvC); ruvA (Holliday junction DNA helicase subunit RuvA); ruvB (Holliday junction DNA helicase subunit RuvB); SDG57359.1 (ATP-dependent DNA helicase RecQ); SDG74556.1 (Superfamily I DNA or RNA helicase); mfd (Transcription-repair coupling factor (superfamily II helicase)); SDG74545.1 (DNA helicase-2 / ATP-dependent DNA helicase PcrA); uvrB (Excinuclease ABC subunit B); polA (DNA polymerase I); SDG92762.1 (ATP-dependent DNA helicase RecQ); uvrA (Excinuclease ABC subunit A); dinB-2 (DNA polymerase-4); SDH00036.1 (DNA excision repair protein ERCC-3); SDH00490.1 (Calcineurin-like phosphoesterase); radA (DNA repair protein RadA/Sms); lexA-2 (Repressor LexA); SDH13920.1 (Superfamily II DNA or RNA helicase); SDH11273.1 (DNA polymerase-3 subunit epsilon); recA (Recombination protein RecA); recX (Regulatory protein); uvrC (Excinuclease ABC subunit C); recR (DNA replication and repair protein RecR); dnaX (DNA polymerase-3 subunit gamma/tau); SDH23191.1 (DNA polymerase-3 subunit delta'); topA (DNA topoisomerase-1); SDH24143.1 (DNA polymerase-3 subunit beta); SDH31941.1 (Helicase conserved C-terminal domain-containing protein); SDH31960.1 (Protein of unknown function); recO (DNA replication and repair protein RecO); SDH56467.1 (DNA polymerase-3 subunit beta); recF (DNA replication and repair protein RecF)
DNA-directed DNA polymerase activity, and Nucleotide excision repair: SDF33298.1 (5'-3' exonuclease); SDF68221.1 (DNA helicase-2 / ATP-dependent DNA helicase PcrA); SDF68507.1 (Hypothetical protein); SDF68536.1 (Protein ImuB); dnaE2 (Error-prone DNA polymerase); lexA (Repressor LexA); SDG17502.1 (ATP-dependent DNA helicase RecQ); SDG22179.1 (DNA polymerase-3 subunit epsilon); SDG23613.1 (ATP-dependent DNA helicase DinG); SDG27029.1 (DNA helicase-2 / ATP-dependent DNA helicase PcrA); SDG17232.1 (DNA polymerase III, delta subunit); SDG30986.1 (DNA polymerase-3 subunit alpha); dinB (DNA polymerase-4); SDG57359.1 (ATP-dependent DNA helicase RecQ); SDG74556.1 (Superfamily I DNA or RNA helicase); SDG74545.1 (DNA helicase-2 / ATP-dependent DNA helicase PcrA); polA (DNA polymerase I); SDG92762.1 (ATP-dependent DNA helicase RecQ); dinB-2 (DNA polymerase-4); SDH00036.1 (DNA excision repair protein ERCC-3); SDH00490.1 (Calcineurin-like phosphoesterase); lexA-2 (Repressor LexA); SDH13920.1 (Superfamily II DNA or RNA helicase); SDH11273.1 (DNA polymerase-3 subunit epsilon); recA (Recombination protein RecA); dnaX (DNA polymerase-3 subunit gamma/tau); SDH23191.1 (DNA polymerase-3 subunit delta'); topA (DNA topoisomerase-1); SDH24143.1 (DNA polymerase-3 subunit beta); SDH31941.1 (Helicase conserved C-terminal domain-containing protein); SDH31960.1 (Protein of unknown function); SDH56467.1 (DNA polymerase-3 subunit beta)
Mismatch repair, and DEAD-like helicases superfamily: SDF33298.1 (5'-3' exonuclease); SDF68221.1 (DNA helicase-2 / ATP-dependent DNA helicase PcrA); SDG17502.1 (ATP-dependent DNA helicase RecQ); SDG22179.1 (DNA polymerase-3 subunit epsilon); SDG23613.1 (ATP-dependent DNA helicase DinG); SDG27029.1 (DNA helicase-2 / ATP-dependent DNA helicase PcrA); SDG17232.1 (DNA polymerase III, delta subunit); SDG30986.1 (DNA polymerase-3 subunit alpha); SDG57359.1 (ATP-dependent DNA helicase RecQ); SDG74556.1 (Superfamily I DNA or RNA helicase); SDG74545.1 (DNA helicase-2 / ATP-dependent DNA helicase PcrA); polA (DNA polymerase I); SDG92762.1 (ATP-dependent DNA helicase RecQ); SDH00036.1 (DNA excision repair protein ERCC-3); SDH00490.1 (Calcineurin-like phosphoesterase); SDH13920.1 (Superfamily II DNA or RNA helicase); SDH11273.1 (DNA polymerase-3 subunit epsilon); recA (Recombination protein RecA); dnaX (DNA polymerase-3 subunit gamma/tau); SDH23191.1 (DNA polymerase-3 subunit delta'); topA (DNA topoisomerase-1); SDH24143.1 (DNA polymerase-3 subunit beta); SDH31941.1 (Helicase conserved C-terminal domain-containing protein); SDH31960.1 (Protein of unknown function); SDH56467.1 (DNA polymerase-3 subunit beta)
Mismatch repair, and RecQ zinc-binding: SDF68221.1 (DNA helicase-2 / ATP-dependent DNA helicase PcrA); SDG17502.1 (ATP-dependent DNA helicase RecQ); SDG22179.1 (DNA polymerase-3 subunit epsilon); SDG27029.1 (DNA helicase-2 / ATP-dependent DNA helicase PcrA); SDG17232.1 (DNA polymerase III, delta subunit); SDG30986.1 (DNA polymerase-3 subunit alpha); SDG57359.1 (ATP-dependent DNA helicase RecQ); SDG74556.1 (Superfamily I DNA or RNA helicase); SDG74545.1 (DNA helicase-2 / ATP-dependent DNA helicase PcrA); polA (DNA polymerase I); SDG92762.1 (ATP-dependent DNA helicase RecQ); SDH00490.1 (Calcineurin-like phosphoesterase); SDH11273.1 (DNA polymerase-3 subunit epsilon); recA (Recombination protein RecA); dnaX (DNA polymerase-3 subunit gamma/tau); SDH23191.1 (DNA polymerase-3 subunit delta'); topA (DNA topoisomerase-1); SDH24143.1 (DNA polymerase-3 subunit beta); SDH56467.1 (DNA polymerase-3 subunit beta)
Mixed, incl. UvrD-like DNA helicase, C-terminal, and RecQ zinc-binding: SDF68221.1 (DNA helicase-2 / ATP-dependent DNA helicase PcrA); SDG17502.1 (ATP-dependent DNA helicase RecQ); SDG27029.1 (DNA helicase-2 / ATP-dependent DNA helicase PcrA); SDG57359.1 (ATP-dependent DNA helicase RecQ); SDG74556.1 (Superfamily I DNA or RNA helicase); SDG74545.1 (DNA helicase-2 / ATP-dependent DNA helicase PcrA); polA (DNA polymerase I); SDG92762.1 (ATP-dependent DNA helicase RecQ); SDH00490.1 (Calcineurin-like phosphoesterase); recA (Recombination protein RecA); topA (DNA topoisomerase-1); SDH56467.1 (DNA polymerase-3 subunit beta)
Mixed, incl. DNA-directed DNA polymerase, and UvrD/REP helicase N-terminal domain: SDG17502.1 (ATP-dependent DNA helicase RecQ); SDG27029.1 (DNA helicase-2 / ATP-dependent DNA helicase PcrA); polA (DNA polymerase I); recA (Recombination protein RecA); topA (DNA topoisomerase-1); SDH56467.1 (DNA polymerase-3 subunit beta)
DNA polymerase complex: SDG17232.1 (DNA polymerase III, delta subunit); SDG30986.1 (DNA polymerase-3 subunit alpha); dnaX (DNA polymerase-3 subunit gamma/tau); SDH23191.1 (DNA polymerase-3 subunit delta'); SDH24143.1 (DNA polymerase-3 subunit beta)
Helicase/UvrB, N-terminal, and SNF2, N-terminal: SDF33298.1 (5'-3' exonuclease); SDG23613.1 (ATP-dependent DNA helicase DinG); SDH00036.1 (DNA excision repair protein ERCC-3); SDH13920.1 (Superfamily II DNA or RNA helicase); SDH31941.1 (Helicase conserved C-terminal domain-containing protein); SDH31960.1 (Protein of unknown function)
UmuC domain, and LexA-like: SDF68507.1 (Hypothetical protein); SDF68536.1 (Protein ImuB); dnaE2 (Error-prone DNA polymerase); lexA (Repressor LexA); dinB (DNA polymerase-4)
Mixed, incl. SOS response, and ATP-dependent DNA helicase RecG/Transcription-repair-coupling factor: SDF36592.1 (Excinuclease ABC, A subunit); recG (ATP-dependent DNA helicase RecG); ruvC (Holliday junction endonuclease RuvC); ruvA (Holliday junction DNA helicase subunit RuvA); ruvB (Holliday junction DNA helicase subunit RuvB); mfd (Transcription-repair coupling factor (superfamily II helicase)); uvrB (Excinuclease ABC subunit B); uvrA (Excinuclease ABC subunit A); radA (DNA repair protein RadA/Sms); recX (Regulatory protein); uvrC (Excinuclease ABC subunit C); recR (DNA replication and repair protein RecR); recO (DNA replication and repair protein RecO); recF (DNA replication and repair protein RecF)
Holliday junction helicase complex, and DNA recombination: recG (ATP-dependent DNA helicase RecG); ruvC (Holliday junction endonuclease RuvC); ruvA (Holliday junction DNA helicase subunit RuvA); ruvB (Holliday junction DNA helicase subunit RuvB); recR (DNA replication and repair protein RecR); recO (DNA replication and repair protein RecO); recF (DNA replication and repair protein RecF)
DNA excision, and CarD-like/TRCF domain: SDF36592.1 (Excinuclease ABC, A subunit); mfd (Transcription-repair coupling factor (superfamily II helicase)); uvrB (Excinuclease ABC subunit B); uvrA (Excinuclease ABC subunit A); uvrC (Excinuclease ABC subunit C)
Primosome complex, and Single-stranded DNA-binding protein: SDF54576.1 (Single-strand binding protein); SDF54498.1 (Replicative DNA helicase); priA (Replication restart DNA helicase PriA); SDG19537.1 (Single-strand DNA-binding protein); SDG36332.1 (DNA-binding protein HU-beta); rnhA (Ribonuclease HI); SDH16627.1 (Single-strand DNA-binding protein); SDH16770.1 (Protein of unknown function); dnaG (DNA primase); SDH56438.1 (Chromosomal replication initiator protein); SDH63138.1 (Hypothetical protein)
Primosome complex, and DNA replication initiation: SDF54498.1 (Replicative DNA helicase); SDG36332.1 (DNA-binding protein HU-beta); SDH16770.1 (Protein of unknown function); dnaG (DNA primase); SDH56438.1 (Chromosomal replication initiator protein); SDH63138.1 (Hypothetical protein)
Mixed, incl. Beta-ketoacyl-[acyl-carrier-protein] synthase III, and Unsaturated fatty acid metabolic process: SDF44833.1 ([acyl-carrier-protein] S-malonyltransferase); fabH (3-oxoacyl-[acyl-carrier-protein] synthase-3); SDG61177.1 (3-oxoacyl-[acyl-carrier-protein] synthase II); fabH-2 (3-oxoacyl-[acyl-carrier-protein] synthase-3); SDH46247.1 (Erythronolide synthase docking); SDH51498.1 (Act minimal PKS ketosynthase (KS/KS alpha)); SDH51541.1 (Acyl transferase domain-containing protein)
Single-stranded DNA-binding protein, and Ribonuclease H domain: SDF54576.1 (Single-strand binding protein); priA (Replication restart DNA helicase PriA); SDG19537.1 (Single-strand DNA-binding protein); rnhA (Ribonuclease HI); SDH16627.1 (Single-strand DNA-binding protein)
DNA negative supercoiling activity: SDF83295.1 (DNA gyrase subunit A); SDF83315.1 (DNA gyrase subunit B); gyrB (DNA gyrase subunit B); gyrA (DNA gyrase subunit A); SDH56602.1 (Transmembrane protein of unknown function)
Base excision repair: SDF54657.1 (Deoxyribonuclease-4); SDF91863.1 (3-methyladenine DNA glycosylase/8-oxoguanine DNA glycosylase); SDF95341.1 (DNA-3-methyladenine glycosylase II); SDF88976.1 (Exodeoxyribonuclease-3); SDG19034.1 (Endonuclease-8); SDG31990.1 (Endonuclease-8); mutM (DNA-(apurinic or apyrimidinic site) lyase); ung (Uracil-DNA glycosylase); SDG77072.1 (DNA-3-methyladenine glycosylase II); SDG77092.1 (methylated-DNA-[protein]-cysteine S-methyltransferase); SDG97078.1 (2'-5' RNA ligase); SDG97094.1 (A/G-specific DNA-adenine glycosylase); SDG97138.1 (Hypothetical protein); SDH12105.1 (ATP-dependent helicase Lhr and Lhr-like helicase); nth (DNA-(apurinic or apyrimidinic site) lyase); SDH37004.1 (Exodeoxyribonuclease-3); SDH62843.1 (formamidopyrimidine-DNA glycosylase)
Base excision repair: SDF54657.1 (Deoxyribonuclease-4); SDF91863.1 (3-methyladenine DNA glycosylase/8-oxoguanine DNA glycosylase); SDF95341.1 (DNA-3-methyladenine glycosylase II); SDF88976.1 (Exodeoxyribonuclease-3); ung (Uracil-DNA glycosylase); SDG77072.1 (DNA-3-methyladenine glycosylase II); SDG77092.1 (methylated-DNA-[protein]-cysteine S-methyltransferase); SDG97078.1 (2'-5' RNA ligase); SDG97094.1 (A/G-specific DNA-adenine glycosylase); SDG97138.1 (Hypothetical protein); nth (DNA-(apurinic or apyrimidinic site) lyase); SDH37004.1 (Exodeoxyribonuclease-3)
AP endonuclease 1, and Iron-sulpphur binding domain in DNA-(apurinic or apyrimidinic site) lyase (subfamily of ENDO3): SDF54657.1 (Deoxyribonuclease-4); SDF88976.1 (Exodeoxyribonuclease-3); ung (Uracil-DNA glycosylase); nth (DNA-(apurinic or apyrimidinic site) lyase); SDH37004.1 (Exodeoxyribonuclease-3)
MutM-like, N-terminal: SDG19034.1 (Endonuclease-8); SDG31990.1 (Endonuclease-8); mutM (DNA-(apurinic or apyrimidinic site) lyase); SDH12105.1 (ATP-dependent helicase Lhr and Lhr-like helicase); SDH62843.1 (formamidopyrimidine-DNA glycosylase)
Mixed, incl. Peptidase S26, and Horizontal gene transfer: SDG12342.1 (Leader peptidase (prepilin peptidase) / N-methyltransferase); SDG17280.1 (Competence protein ComEC); SDG17288.1 (Competence protein ComEA); SDG34618.1 (DNA processing protein); SDG34662.1 (Magnesium chelatase family protein); SDG34679.1 (Putative endonuclease); SDG34711.1 (Protein of unknown function); rnhB (RNase HII); SDG34748.1 (Signal peptidase I); SDG34803.1 (Signal peptidase I); coaE (dephospho-CoA kinase); SDG91844.1 (Hypothetical protein)
Peptidase S26, and Magnesium-chelatase subunit ChlI-like: SDG34662.1 (Magnesium chelatase family protein); SDG34679.1 (Putative endonuclease); SDG34711.1 (Protein of unknown function); SDG34748.1 (Signal peptidase I); SDG34803.1 (Signal peptidase I)
Ribonucleoside monophosphate metabolic process, and Deaminase activity: SDF57703.1 (NAD(P)H-flavin reductase); SDF57818.1 (Hypothetical protein); pyrE (Orotate phosphoribosyltransferase); purA (Adenylosuccinate synthetase); purD (Phosphoribosylamine--glycine ligase); SDF59139.1 (Adenylosuccinate lyase); purC (Phosphoribosylaminoimidazole-succinocarboxamide synthase); purS (Phosphoribosylformylglycinamidine synthase); purQ (Phosphoribosylformylglycinamidine synthase); purL (Phosphoribosylformylglycinamidine synthase); purF (Amidophosphoribosyltransferase); purM (Phosphoribosylformylglycinamidine cyclo-ligase); adk (Adenylate kinase); guaB (IMP dehydrogenase); SDF67588.1 (IMP dehydrogenase); guaA (GMP synthase (glutamine-hydrolysing)); SDF68433.1 (Phosphoribosylglycinamide formyltransferase-1); purH (Phosphoribosylaminoimidazolecarboxamide formyltransferase / IMP cycloh); SDF80711.1 (Aminodeoxyfutalosine deaminase); purK (5-(carboxyamino)imidazole ribonucleotide synthase); purE (5-(carboxyamino)imidazole ribonucleotide mutase); SDF89454.1 (Cytidine deaminase); SDF89486.1 (Thymidine phosphorylase); add (Adenosine deaminase); upp (Uracil phosphoribosyltransferase); SDF90196.1 (Phosphomannomutase); SDF90226.1 (Purine-nucleoside phosphorylase); SDG12011.1 (Uridine kinase); pyrR (Pyrimidine operon attenuation protein / uracil phosphoribosyltransfera); pyrB (Aspartate carbamoyltransferase); pyrC (Dihydroorotase); SDG12694.1 (Hypothetical protein); carA (Carbamoyl-phosphate synthase small subunit); carB (Carbamoyl-phosphate synthase large subunit); pyrF (Orotidine-5'-phosphate decarboxylase); gmk (Guanylate kinase); SDG24583.1 (5'-nucleotidase); SDG27280.1 (GMP synthase-Glutamine amidotransferase); pyrD (Dihydroorotate oxidase A); SDG32088.1 (Uracil-xanthine permease); SDG35232.1 (Allantoinase); SDG36401.1 (Putative hydrolase of the HAD superfamily); SDG38094.1 (Pyrimidine-specific ribonucleoside hydrolase); apt (Adenine phosphoribosyltransferase); SDG46199.1 (2',3'-cyclic-nucleotide 2'-phosphodiesterase / 3'-nucleotidase); SDG48667.1 (3-carboxy-cis,cis-muconate cycloisomerase); SDG43359.1 (Cytosine deaminase); SDG61351.1 (Purine nucleosidase/pyrimidine-specific ribonucleoside hydrolase); SDG69454.1 (Adenosine deaminase); SDG77516.1 (IMP dehydrogenase); SDG97731.1 (Uncharacterized membrane protein YjjP, DUF1212 family); SDH11017.1 (Adenosine kinase); SDH25576.1 (Hypothetical protein); SDH22829.1 (Hypoxanthine phosphoribosyltransferase); tilS (tRNA(Ile)-lysidine synthase); SDH22888.1 (Putative hydrolase/uncharacterized protein, coenzyme F420 biosynthesis); SDH43124.1 (5'-nucleotidase); SDH58803.1 (5'-nucleotidase)
